A KEGG organism pathway
Organism: Streptococcus dysgalactiae subsp. equisimilis RE378 (Prokaryotes > Bacteria > Bacilli > Streptococcus)
The steps and any description are KEGG's general ones. This genome's genes are matched to them by orthology.

## Genes
  GGS_0015: 16S RNA [K01977]
  GGS_0092: 16S RNA [K01977]
  GGS_0300: 16S RNA [K01977]
  GGS_0348: 16S RNA [K01977]
  GGS_1483: 16S RNA [K01977]
  GGS_0017: 23S RNA [K01980]
  GGS_0094: 23S RNA [K01980]
  GGS_0302: 23S RNA [K01980]
  GGS_0350: 23S RNA [K01980]
  GGS_1481: 23S RNA [K01980]
  GGS_0018: 5S RNA [K01985]
  GGS_0095: 5S RNA [K01985]
  GGS_0303: 5S RNA [K01985]
  GGS_0351: 5S RNA [K01985]
  GGS_1480: 5S RNA [K01985]
  rpsA (GGS_1061): 30S ribosomal protein S1 [K02945]
  rpsB (GGS_1898): 30S ribosomal protein S2 [K02967]
  rpsC (GGS_0071): 30S ribosomal protein S3 [K02982]
  rpsD (GGS_1943): 30S ribosomal protein S4 [K02986]
  rpsE (GGS_0082): conserved hypothetical protein [K02988]
  rpsF (GGS_1700): 30S ribosomal protein S6 [K02990]
  rpsG (GGS_1763): 30S ribosomal protein S7 [K02992]
  rpsH (GGS_0079): 30S ribosomal protein S8 [K02994]
  rpsI (GGS_0254): 30S ribosomal protein S9 RpsI [K02996]
  rpsJ (GGS_0064): 30S ribosomal protein S10 [K02946]
  rpsK (GGS_0087): 30S ribosomal protein S11 [K02948]
  rpsL (GGS_1764): 30S ribosomal protein S12 [K02950]
  rpsM (GGS_0086): 30S ribosomal protein S13 [K02952]
  rpsN2 (GGS_1746): 30S ribosomal protein S14-2 [K02954]
  rpsO (GGS_0235): 30S ribosomal protein S15 [K02956]
  rpsP (GGS_0773): 30S ribosomal protein S16 [K02959]
  rpsQ (GGS_0074): 30S ribosomal protein S17 [K02961]
  rpsS (GGS_0069): SSU ribosomal protein S19P [K02965]
  rpsU (GGS_0718): 30S ribosomal protein S21 [K02970]
  rplA (GGS_0481): 50S ribosomal protein L1 [K02863]
  rplB (GGS_0068): 50S ribosomal protein L2 [K02886]
  rplC (GGS_0065): 50S ribosomal protein L3 [K02906]
  rplD (GGS_0066): 50S ribosomal protein L4 [K02926]
  rplE (GGS_0077): 50S ribosomal protein L5 [K02931]
  rplF (GGS_0080): 50S ribosomal protein L6 [K02933]
  rplI (GGS_1946): 50S ribosomal protein L9 [K02939]
  rplJ (GGS_0817): LSU ribosomal protein L10P [K02864]
  rplK (GGS_0480): LSU ribosomal protein L11P [K02867]
  rplL (GGS_0818): 50S ribosomal protein L7/L12 [K02935]
  rplM (GGS_0253): 50S ribosomal protein L13 [K02871]
  rplN (GGS_0075): 50S ribosomal protein L14 [K02874]
  rplO (GGS_0083): 50S ribosomal protein L15 [K02876]
  rplP (GGS_0072): 50S ribosomal protein L16 [K02878]
  rplQ (GGS_0089): 50S ribosomal protein L17 [K02879]
  rplR (GGS_0081): LSU ribosomal protein L18P [K02881]
  rplS (GGS_0670): 50S ribosomal protein L19 [K02884]
  rplT (GGS_0743): 50S ribosomal protein L20 [K02887]
  rplV (GGS_0070): 50S ribosomal protein L22 [K02890]
  rplW (GGS_0067): 50S ribosomal protein L4 [K02892]
  rplX (GGS_0076): LSU ribosomal protein L24P [K02895]
  rpmA (GGS_0758): 50S ribosomal protein L27 [K02899]
  rpmB (GGS_0325): 50S ribosomal protein L28 [K02902]
  rpmC (GGS_0073): 50S ribosomal protein L29 [K02904]
  rpmE (GGS_0661): 50S ribosomal protein L31 [K02909]
  rpmF (GGS_1930): 50S ribosomal protein L32 [K02911]
  rpmG (GGS_1931): 50S ribosomal protein L33 [K02913]
  rpmI (GGS_0742): 50S ribosomal protein L35 [K02916]

Name of this pathway: Ribosome - Streptococcus dysgalactiae subsp. equisimilis RE378
KEGG pathway sda03010
Class: Genetic Information Processing > Translation
